Organism: Dyadobacter luticola. Proteins placed by automatic annotation (unreviewed entries).

Sub-pathway: sirohydrochlorin from precorrin-2
Step 1 of 1: precorrin-2 dehydrogenase (EC 1.3.1.76). Genes: FEN17_15860 (A0A5R9KXR0)
  precorrin-2 + NAD(+) = sirohydrochlorin + NADH + 2 H(+) [RHEA:15613]

Pathway: siroheme biosynthesis (porphyrin-containing compound metabolism) in Dyadobacter luticola.
